MapMan bin: Protein homeostasis > proteolysis > serine-type peptidase activities > mitochondrion Clp-type protease complex > chaperone component ClpX
Species: Triticum turgidum
Database: MapMan bin assignment (PLAZA 5.0)
Identifier: 19.4.2.8.2
Parent bin: Protein homeostasis > proteolysis > serine-type peptidase activities > mitochondrion Clp-type protease complex

Genes assigned to this bin (6):
TRITD1Av1G202270 TRITD1Bv1G193810 TRITD3Av1G234390 TRITD3Bv1G223610 TRITD6Av1G107340 TRITD6Bv1G110430
